A KEGG organism pathway
Organism: Candidatus Phytoplasma australiense (Prokaryotes > Bacteria > Mycoplasmatota > Phytoplasma)
Genes are placed on KEGG's reference pathway by orthology. The organism may not use every step.

## Reactions
D-Glucose 6-phosphate <=> D-Fructose 6-phosphate (R00771, EC 5.3.1.9). Catalysed by glucose-6-phosphate isomerase: pgi (PA0166).
Sucrose <=> D-Fructose + D-Glucose 1-phosphate. Sucrose + Orthophosphate <=> D-Fructose + D-Glucose 1-phosphate (R00803, EC 2.4.1.7). Catalysed by sucrose phosphorylase: gtfA (PA0221).

## Compounds on the reference map, across all species
UDP-glucose; D-Glucose; D-Fructose 6-phosphate; Sucrose; D-Glucose 6-phosphate; D-Fructose; D-Glucose 1-phosphate; Cellobiose; Maltose; Isomaltose; Starch; Dextran; GDP-glucose; ADP-glucose; CDP-glucose; beta-D-Glucose 1-phosphate; alpha,alpha'-Trehalose 6-phosphate; Amylose; Dextrin; Cellulose; beta-D-Glucoside; 1,3-beta-D-Glucan; Cyclomaltodextrin; alpha,alpha-Trehalose; alpha-D-Glucose 1,6-bisphosphate; Levanbiose; Cellodextrin; Maltodextrin; Sucrose 6'-phosphate; Maltose 6'-phosphate; (2,1-beta-D-Fructosyl)n; 6-Phospho-beta-D-glucosyl-(1,4)-D-glucose; 3-Ketosucrose; Levan; 1-alpha-D-[(1->4)-alpha-D-Glucosyl](n-1)-alpha-D-glucopyranoside; Sucrose 6-phosphate; alpha-Maltose 1-phosphate

This pathway is Starch and sucrose metabolism - Candidatus Phytoplasma australiense.
KEGG pathway pal00500
Class: Metabolism > Carbohydrate metabolism

## Related pathways
Glycolysis / Gluconeogenesis
